Triacylglycerol biosynthesis in Streptomyces violaceusniger Tu 4113

Class: Glycerolipid metabolism. Proteins placed by automatic annotation (unreviewed entries).

Other members. Genes: Strvi_3267 (G2P380)
